Fatty acid biosynthesis in Streptomyces olivochromogenes

Class: Lipid metabolism. Proteins placed by automatic annotation (unreviewed entries).

Member: beta-ketoacyl-[acyl-carrier-protein] synthase III (EC 2.3.1.180). Genes: fabH4 (SO3561_00204, A0A250V3R6), fabH2 (SO3561_00315, A0A250V3S7), fabH1 (SO3561_01396, A0A250V7A9)
  malonyl-[ACP] + acetyl-CoA + H(+) = 3-oxobutanoyl-[ACP] + CO2 + CoA [RHEA:12080]
Member: beta-ketoacyl-[acyl-carrier-protein] synthase III (EC 2.3.1.180); branched-chain beta-ketoacyl-[acyl-carrier-protein] synthase (EC 2.3.1.300). Genes: fabH5 (SO3561_09725, A0A250VVK4)
  malonyl-[ACP] + acetyl-CoA + H(+) = 3-oxobutanoyl-[ACP] + CO2 + CoA [RHEA:12080]
  2-methylpropanoyl-CoA + malonyl-[ACP] + H(+) = 4-methyl-3-oxopentanoyl-[ACP] + CO2 + CoA [RHEA:42268]
  3-methylbutanoyl-CoA + malonyl-[ACP] + H(+) = 5-methyl-3-oxohexanoyl-[ACP] + CO2 + CoA [RHEA:42272]
  (2S)-2-methylbutanoyl-CoA + malonyl-[ACP] + H(+) = (4S)-4-methyl-3-oxohexanoyl-[ACP] + CO2 + CoA [RHEA:42276]
Member: 3-oxoacyl-[acyl-carrier-protein] reductase (EC 1.1.1.100). Genes: SO3561_01871 (A0A250V850), fabG_7 (SO3561_03290, A0A250VC59)
  a (3R)-hydroxyacyl-[ACP] + NADP(+) = a 3-oxoacyl-[ACP] + NADPH + H(+) [RHEA:17397]
Member: beta-ketoacyl-[acyl-carrier-protein] synthase I (EC 2.3.1.41); beta-ketoacyl-[acyl-carrier-protein] synthase II (EC 2.3.1.179). Genes: SO3561_01398 (A0A250V6W0)
  a fatty acyl-[ACP] + malonyl-[ACP] + H(+) = a 3-oxoacyl-[ACP] + holo-[ACP] + CO2 [RHEA:22836]
  (9Z)-hexadecenoyl-[ACP] + malonyl-[ACP] + H(+) = 3-oxo-(11Z)-octadecenoyl-[ACP] + holo-[ACP] + CO2 [RHEA:55040]
Other members. Genes: acpP_1 (SO3561_01397, A0A250V6U3)
